L-methionine biosynthesis via salvage pathway in Deinococcus terrestris

Class: Amino-acid biosynthesis. Proteins placed by automatic annotation (unreviewed entries).

Other members. Genes: F8S09_01910 (A0A7X1NTP7)
